# Protein homeostasis > proteolysis > aspartic-type peptidase activities > A1-class protease (Pepsin)

Organism: Triticum aestivum
Source: MapMan bin assignment (PLAZA 5.0)

Genes assigned to this bin (435):
LOC123149393 LOC123093433 LOC123150019 LOC123150743 TraesCS4A03G1127900 TraesCS3B03G1223900 LOC123111062 LOC123134909 LOC123187230 LOC123059178 LOC123162421 TraesCS7B03G0240700 TraesCSU03G0208100 TraesCS7B03G1015500 LOC123128215 TraesCS3A03G0274400 LOC123160976 LOC123110579 LOC123158585 LOC123101155 LOC123153255 LOC123170139 LOC123076169 LOC123100512 LOC123078729
LOC123059582 TraesCS7A03G0082400 LOC123059278 TraesCS7D03G0499200 TraesCS7A03G0042900 LOC123189349 LOC123067096 TraesCS5B03G1216400 LOC123112072 LOC123066306 LOC123119495 LOC123070769 LOC123043403 LOC123075149 LOC123099642 LOC123186586 TraesCS7A03G0082500 LOC123059416 LOC123161951 TraesCS6B03G0895800 LOC123099676 LOC123154746 TraesCS3B03G0260100 LOC123183165 LOC123159760
LOC123066460 TraesCS7B03G1200800 LOC123075209 TraesCS5D03G1162700 LOC123141716 LOC123145316 TraesCS7A03G0203700 LOC123099155 LOC123105861 LOC123102406 LOC123110880 TraesCS7D03G0925800 LOC123044353 LOC123167244 LOC123093935 LOC123066501 LOC123059276 LOC123086687 LOC123084232 LOC123116265 LOC123068483 LOC123125170 LOC123149686 LOC123156974 LOC123076170
TraesCS7D03G0499800 LOC123051741 LOC123082726 LOC123169085 LOC123123778 LOC123153001 LOC123169082 LOC123048723 LOC123076910 LOC123043740 LOC123116373 LOC123061554 LOC123066714 LOC123158413 LOC123098979 LOC123075721 LOC123064446 TraesCS1A03G0996600 LOC123170286 LOC123128274 LOC123166293 LOC123145317 LOC123102838 LOC123149612 LOC123078508
LOC123040652 LOC123088482 LOC123079734 TraesCS7A03G1283700 LOC123191112 LOC123180355 LOC123045222 LOC123053441 LOC123073743 LOC123125823 LOC123156166 LOC123104929 LOC123093674 TraesCS7B03G0334500 TraesCS3A03G0264400 LOC123120071 TraesCS3A03G0264200 TraesCS7A03G0510800 TraesCS3B03G0347400 LOC123067869 LOC123066635 LOC123094964 TraesCS6A03G0753600 LOC123154036 LOC123079361
LOC123048994 LOC123155733 TraesCS3B03G0348000 LOC123070055 LOC123177995 LOC123124889 LOC123191461 TraesCS3B03G1277800 LOC123059277 LOC606307 LOC123157466 TraesCS4B03G0868700 LOC123162505 LOC123161954 LOC123170419 LOC123163774 LOC123047492 LOC123117703 LOC123168555 TraesCS3A03G0265600 LOC123172312 LOC123158408 LOC123075724 TraesCS7B03G1042100 LOC123138043
LOC123060009 LOC123184980 LOC123041177 LOC123146964 LOC123117296 LOC123156295 LOC123058929 LOC123161972 LOC123191520 TraesCS7B03G0992800 LOC123058019 TraesCS3D03G0197200 LOC123161776 LOC123043441 LOC123067089 LOC123074194 LOC123042738 TraesCS7B03G1056300 LOC123087977 LOC123122738 LOC123065041 LOC123083538 LOC123061409 LOC123155833 LOC123099154
LOC123124992 LOC123065036 LOC123082165 TraesCS7A03G0211900 LOC123156572 LOC123074183 LOC123075535 LOC123101154 TraesCS7B03G0334900 LOC123055111 LOC123110297 LOC123128863 LOC123188977 LOC123170861 LOC123187652 LOC123150388 LOC123185174 LOC123059274 LOC123070578 LOC123130484 LOC123162620 LOC123142972 TraesCS6B03G1046900 LOC123065043 LOC123108500
LOC123074187 LOC123151635 LOC123152882 TraesCS3B03G0343300 LOC123062975 LOC123126146 TraesCS3B03G1278100 LOC123067739 LOC123186570 LOC123104640 LOC123039147 LOC123168874 LOC123080169 LOC123161861 LOC778397 LOC123154643 LOC123124297 LOC123164423 LOC123112902 LOC123138045 TraesCS3B03G1077600 LOC123062233 TraesCS7A03G1150900 TraesCS2D03G0473600 LOC123098924
LOC123075534 LOC123185175 LOC123076550 LOC123049167 TraesCS2D03G1334800 LOC123062047 LOC100037518 LOC123066307 TraesCS6B03G1150500 LOC123066727 TraesCS7D03G0499400 LOC123078630 LOC123091350 TraesCS5A03G0063400 TraesCS7D03G1159900 LOC123150299 TraesCS7A03G1185600 LOC123169061 LOC123146409 LOC123082605 LOC123075539 LOC123168133 LOC123039146 LOC123165033 LOC123103839
LOC123058018 LOC123067090 LOC123094527 TraesCS5B03G0162100 LOC123056820 LOC123084378 LOC123045599 LOC123136074 TraesCS4D03G0135300 LOC123074185 LOC123099663 LOC123187559 LOC123164904 LOC123091353 LOC123048721 TraesCS7A03G0521500 LOC123141345 LOC123059939 LOC123165155 LOC123059242 LOC123108091 LOC123081827 LOC123071393 LOC123100037 LOC123148185
TraesCS3A03G1098300 LOC123053058 LOC123041176 LOC123148485 LOC123041175 LOC123150458 LOC123148492 LOC123052219 LOC123073589 LOC123149303 LOC123139369 TraesCS7D03G0499600 LOC123099602 LOC123088480 LOC123102041 LOC123124891 LOC123067398 LOC123184746 LOC123056784 LOC123141925 LOC123040649 LOC123084674 LOC123123867 TraesCS7A03G0476200 LOC123158468
LOC123156461 LOC123145387 LOC123112166 LOC123154744 LOC123183019 LOC123099641 TraesCS7A03G1219300 LOC123074189 LOC123066117 TraesCS5B03G1269700 LOC123181958 LOC123042740 LOC778398 LOC123107142 LOC123167771 TraesCS3A03G0960900 TraesCS5A03G0351000 LOC123167351 LOC123048722 TraesCS7B03G0332900 LOC123162381 LOC123188176 LOC123058021 LOC123098710 LOC123124408
TraesCS4A03G0584900 LOC123162393 LOC123116564 LOC123076911 LOC123075540 LOC123117705 TraesCS5A03G1266600 LOC123083536 TraesCS4B03G0868800 LOC123107143 LOC123078981 TraesCS3A03G0094300 LOC123059283 LOC123189348 TraesCS5A03G0147700 LOC123113229 TraesCS5D03G0335700 LOC123128217 LOC123183664 LOC123065037 LOC123122423 LOC123128350 TraesCS7A03G1219100 LOC123067397 TraesCS3B03G0332500
LOC123131246 TraesCS6B03G1153600 TraesCS6B03G0462800 LOC123148502 LOC123059114 LOC123075538 LOC123161111 TraesCS6B03G0872500 LOC123091304 LOC123086889 LOC123061659 LOC123051645 LOC123045598 LOC123070187 LOC123148386 LOC123094568 LOC123138128 LOC123169469 TraesCS2A03G0466000 LOC123062571 LOC123146008 TraesCS7D03G1097800 LOC123138199 LOC123169073 LOC123159684
LOC123121604 LOC123055285 TraesCS7B03G1056900 TraesCS7A03G0432100 TraesCS3D03G0968300 LOC123154743 TraesCS7A03G1172600 LOC123051268 LOC123164696 LOC123179735 TraesCS6D03G0818900 LOC123066497 LOC123055703 LOC123075533 LOC123146520 TraesCS7D03G0191600 LOC123152100 LOC123066496 LOC123149522 TraesCS3D03G0661900 LOC123075988 LOC123067513 LOC123107229 LOC123100560 LOC123184748
LOC123096322 LOC123053440 LOC123145457 LOC123049168 LOC123075496 LOC123050634 LOC123145089 LOC123057678 TraesCS2D03G0237300 LOC123094581 LOC123150384 TraesCS6D03G0174100 LOC123075536 LOC123150612 LOC606308 LOC123164793 LOC123166359 LOC123043867 LOC123161777 LOC123093737 LOC123070983 LOC123074191 LOC123082241 LOC123170330 LOC123106119
LOC123043770 LOC123132265 TraesCS7A03G0510600 TraesCS7D03G1126600 LOC123150611 TraesCS5D03G0085000 TraesCS2A03G0336800 LOC123083329 LOC123066500 TraesCS7A03G1300700

Identifier: 19.4.3.1
Parent bin: Protein homeostasis > proteolysis > aspartic-type peptidase activities
